L-methionine degradation I (to L-homocysteine)

Organism: Arabidopsis thaliana Ler
Source: LerCyc enzyme list, placed on PMN pathways by enzyme name (computationally predicted pathway/genome database)

Identifier: METHIONINE-DEG1-PWY
Pathway class: L-methionine Degradation
Evidence in the reference record: computational

Summary (from the reference record of this pathway):
In the degradation pathway shown here, L-methionine is first metabolized toS-adenosyl-L-methionine (SAM), a compound that mediates most biological methylations. In the second reaction, the S-methyl group is transferred to other acceptors in a transmethylation step. The product, S-adenosyl-L-homocysteine, is then hydrolyzed to L-homocysteine and adenosine. L-homocysteine is a branch point. In rats and humans approximately half of the homocysteine formed is remethylated back to methionine via two salvage pathways, one involving methionine synthase (EC 2.1.1.13), and the other involving betaine-homocysteine S-methyltransferase (EC 2.1.1.5) (see methionine salvage II (mammalia)). The remainder of the homocysteine is degraded further. The first step is the condensation with serine to form L-cystathionine. cystathionine γ-lyase catalyzes cleavage of the C-γ-S bond of L-cystathionine, yielding L-cysteine, 2-oxobutanoate and ammonia in a transsulfuration reaction (see cysteine biosynthesis/homocysteine degradation) [PMID 3309559, 15539209].

Reaction steps:
1. ATP + L-methionine + H2O => S-adenosyl-L-methionine + phosphate + diphosphate (EC 2.5.1.6; S-ADENMETSYN-RXN)
   enzyme: methionine adenosyltransferase, encoded by GENE-AXX17_AT1G01660, GENE-AXX17_AT4G02310, GENE-AXX17_AT3G18350, GENE-AXX17_AT2G33610
2. S-adenosyl-L-methionine + a demethylated methyl acceptor => S-adenosyl-L-homocysteine + a methylated methyl acceptor + H+ (EC 2.1.1; RXN-7605)
   no enzyme is linked to this step in the database
3. S-adenosyl-L-homocysteine + H2O => L-homocysteine + adenosine (EC 3.3.1.1; ADENOSYLHOMOCYSTEINASE-RXN)
   enzyme: adenosylhomocysteinase, encoded by GENE-AXX17_AT3G25710, GENE-AXX17_AT4G15900

Genes (6): GENE-AXX17_AT1G01660, GENE-AXX17_AT4G02310, GENE-AXX17_AT3G18350, GENE-AXX17_AT2G33610, GENE-AXX17_AT3G25710, GENE-AXX17_AT4G15900
